Organism: Corynebacterium phoceense. Proteins placed by automatic annotation (unreviewed entries).

Sub-pathway: pyridoxine 5'-phosphate from D-erythrose 4-phosphate
Step 3 of 5: phosphoserine transaminase (EC 2.6.1.52). Genes: serC (EJK80_11935, A0A540R493)
  O-phospho-L-serine + 2-oxoglutarate = 3-phosphooxypyruvate + L-glutamate [RHEA:14329]
  4-(phosphooxy)-L-threonine + 2-oxoglutarate = (R)-3-hydroxy-2-oxo-4-phosphooxybutanoate + L-glutamate [RHEA:16573]

Pathway: pyridoxine 5'-phosphate biosynthesis (cofactor biosynthesis) in Corynebacterium phoceense.
